Fatty acid biosynthesis in Roseivivax halotolerans

Class: Lipid metabolism. Proteins placed by automatic annotation (unreviewed entries).

Member: enoyl-[acyl-carrier-protein] reductase (NADH) (EC 1.3.1.9). Genes: SAMN05421853_109130 (A0A1I5ZF07), SAMN05421853_11729 (A0A1I6AC75)
  a 2,3-saturated acyl-[ACP] + NAD(+) = a (2E)-enoyl-[ACP] + NADH + H(+) [RHEA:10240]
Member: beta-ketoacyl-[acyl-carrier-protein] synthase III (EC 2.3.1.180). Genes: fabH (SAMN05421853_10937, A0A1I5ZDD9)
  malonyl-[ACP] + acetyl-CoA + H(+) = 3-oxobutanoyl-[ACP] + CO2 + CoA [RHEA:12080]
Member: 3-hydroxyacyl-[acyl-carrier-protein] dehydratase (EC 4.2.1.59). Genes: SAMN05421853_11731 (A0A1I6ABS7)
  a (3R)-hydroxyacyl-[ACP] = a (2E)-enoyl-[ACP] + H2O [RHEA:13097]
Member: 3-oxoacyl-[acyl-carrier-protein] reductase (EC 1.1.1.100). Genes: SAMN05421853_10393 (A0A1I5X1Y9)
  a (3R)-hydroxyacyl-[ACP] + NADP(+) = a 3-oxoacyl-[ACP] + NADPH + H(+) [RHEA:17397]
Member: beta-ketoacyl-[acyl-carrier-protein] synthase I (EC 2.3.1.41); beta-ketoacyl-[acyl-carrier-protein] synthase II (EC 2.3.1.179). Genes: SAMN05421853_105182 (A0A1I5YDW6)
  a fatty acyl-[ACP] + malonyl-[ACP] + H(+) = a 3-oxoacyl-[ACP] + holo-[ACP] + CO2 [RHEA:22836]
  (9Z)-hexadecenoyl-[ACP] + malonyl-[ACP] + H(+) = 3-oxo-(11Z)-octadecenoyl-[ACP] + holo-[ACP] + CO2 [RHEA:55040]
Other members. Genes: SAMN05421853_1023 (A0A1I5VWX8), acpP (SAMN05421853_10392, A0A1I5X294)
